TGF-beta signaling pathway - Lutzomyia longipalpis
KEGG pathway lll04350
Organism: Lutzomyia longipalpis (Eukaryotes > Animals > Insects > Diptera)
Genes are placed on KEGG's reference pathway by orthology. The organism may not use every step.
Only part of this genome's gene assignments is listed here.
Class: Environmental Information Processing > Signal transduction

The transforming growth factor-beta (TGF-beta) family members, which include TGF-betas, activins and bone morphogenetic proteins (BMPs), are structurally related secreted cytokines found in species ranging from worms and insects to mammals. A wide spectrum of cellular functions such as proliferation, apoptosis, differentiation and migration are regulated by TGF-beta family members. TGF-beta family member binds to the Type II receptor and recruits Type I, whereby Type II receptor phosphorylates and activates Type I. The Type I receptor, in turn, phosphorylates receptor-activated Smads ( R-Smads: Smad1, Smad2, Smad3, Smad5, and Smad8). Once phosphorylated, R-Smads associate with the co-mediator Smad, Smad4, and the heteromeric complex then translocates into the nucleus. In the nucleus, Smad complexes activate specific genes through cooperative interactions with other DNA-binding and coactivator (or co-repressor) proteins.

Interactions and regulation (reference wiring, genes placed by orthology):
- Key: -> activation, -| inhibition, => induced expression, =| repressed expression, --- binding, -+- dissociation, ..> indirect effect, -/- lost interaction, ... state change.
- Actbeta -> tkv/sax
- tkv/sax -> Mad (phosphorylation)
- tkv/sax --- wit; fra
- 129791372 [GREM] -| gbb
- gbb -> wit
- sog -| gbb
- 129794632 [BAMBI] -| tkv/sax
- Mad -> Med
- the complex of Med + Mad => emc
- rl -| Mad; Smox
- Smox -> Med
- MAN1 -| Mad; Smox
- 129794632 [BAMBI] -| 129794833 [TGFBR1]
- 129794833 [TGFBR1] -> Smox (phosphorylation)
- Smurf -| 129794833 [TGFBR1]
- Sara -+- Smox
- the complex of Med + Smox -> the complex of Dp + E2f2 + 129793164 [RBL1]
- the complex of Dp + E2f2 + 129793164 [RBL1] =| Myc
- the complex of SkpA + Cul1 + Roc1a -| Smox
- Snoo --- the complex of HDAC1 + Sin3A
- the complex of Snoo + HDAC1 + Sin3A -| Med
- 129792733 [TGIF1] -| Smox
- Actbeta -> put
- 129794632 [BAMBI] -| sax
- sax -> Smox (phosphorylation)
- Rho1 -> 129788944 [ROCK1]
- mts/Pp2A-29B -> S6k (dephosphorylation)

Genes:
- SkpA (129791201): S-phase kinase-associated protein 1 [K03094]
- Cul1 (129792156): cullin 1 [K03347]
- Pp2A-29B (129790211): serine/threonine-protein phosphatase 2A regulatory subunit A [K03456]
- Roc1a (129791202): E3 ubiquitin-protein ligase RBX1 [K03868; EC 2.3.2.32]
- rl (129788758): mitogen-activated protein kinase 1/3 [K04371; EC 2.7.11.24]
- Myc (129790222): Myc proto-oncogene protein [K04377]
- mts (129789427): serine/threonine-protein phosphatase 2A catalytic subunit [K04382; EC 3.1.3.16]
- nej (129790640): E1A/CREB-binding protein [K04498; EC 2.3.1.48]
- Med (129795857): mothers against decapentaplegic homolog 4 [K04501]
- Rho1 (129790302): Ras homolog gene family, member A [K04513]
- 129788944: Rho-associated protein kinase 1 [K04514; EC 2.7.11.39]
- sog (129789310): chordin [K04657]
- wit (129793096): bone morphogenetic protein receptor type-2 [K04671; EC 2.7.11.30]
- 129794833: TGF-beta receptor type-1-like [K04674; EC 2.7.11.30]
- sax (129791864): activin receptor type-1 [K04675; EC 2.7.11.30]
- Mad (129790620): mothers against decapentaplegic homolog 1 [K04676]
- Smurf (129795469): E3 ubiquitin ligase SMURF1/2 [K04678; EC 2.3.2.26]
- Sara (129795779): MAD, mothers against decapentaplegic interacting protein [K04679]
- 129793164: retinoblastoma-like protein 1 [K04681]
- E2f2 (129797039): transcription factor E2F4/5 [K04682]
- Dp (129796618): transcription factor Dp-1 [K04683]
- S6k (129792630): ribosomal protein S6 kinase beta [K04688; EC 2.7.11.1]
- HDAC1 (129796443): histone deacetylase 1/2 [K06067; EC 3.5.1.98]
- fra (129793475): neogenin [K06766]
- 129793018: fibrillin 1 [K06825]
- 129793861: fibromodulin [K08121]
- 129794632: BMP and activin membrane-bound inhibitor [K10162]
- Sin3A (129793148): paired amphipathic helix protein Sin3a [K11644]
- tkv (129791006): bone morphogenetic protein receptor type-1B [K13578; EC 2.7.11.30]
- put (129786666): activin receptor type-2B [K13596; EC 2.7.11.30]
- gbb (129790767): bone morphogenetic protein 7 [K16621]
- emc (129791637): DNA-binding protein inhibitor ID, other [K17696]
- 129792733: homeobox protein TGIF1 [K19383]
- MAN1 (129792873): inner nuclear membrane protein Man1 [K19410]
- Actbeta (129793814): inhibin beta B chain [K22687]
- 129791372: gremlin [K23318]
- loh (129793165): thrombospondin type-1 domain-containing protein 4 [K23377]
- Smox (129792157): mothers against decapentaplegic homolog 3 [K23605]
- Snoo (129790680): Ski oncogene [K26503]
